oxygenic photosynthesis

Organism: Phyllostachys edulis
Source: MosobambooCyc enzyme list, placed on PMN pathways by enzyme name (computationally predicted pathway/genome database)

Steps:
[photosynthesis light reactions]
1. hν [cytosol] + 2 plastoquinone + 4 H+ [out] + 2 H2O [in] => 2 plastoquinol + 4 H+ [in] + dioxygen [in] (EC 1.10.3.9; PSII-RXN)
   enzyme: photosystem II, encoded by PH02Gene47006, PH02Gene46592, PH02Gene00704, PH02Gene04535, PH02Gene26941, PH02Gene47318, PH02Gene21611, PH02Gene13626, PH02Gene34137, PH02Gene12363, PH02Gene15845, PH02Gene43006, PH02Gene25185, PH02Gene22619, PH02Gene08475, PH02Gene43606, PH02Gene28774, PH02Gene43333
2. a plastoquinol + 2 oxidized plastocyanin [in] + 2 H+ [out] => a plastoquinone + 4 H+ [in] + 2 reduced plastocyanin [in] (EC 7.1.1.6; PLASTOQUINOL--PLASTOCYANIN-REDUCTASE-RXN)
   enzyme: plastoquinol-plastocyanin reductase, encoded by PH02Gene25496, PH02Gene07024, PH02Gene40575
3. hν [cytosol] + a reduced plastocyanin [in] + an oxidized ferredoxin [iron-sulfur] cluster [out] => an oxidized plastocyanin [in] + a reduced ferredoxin [iron-sulfur] cluster [out] (EC 1.97.1.12; RXN-15479)
   enzyme: photosystem I, encoded by PH02Gene23390, PH02Gene32025, PH02Gene13460, PH02Gene32235, PH02Gene29532
4. NADP+ [out] + H+ [out] + 2 reduced ferredoxin [iron-sulfur] cluster [out] <=> 2 oxidized ferredoxin [iron-sulfur] cluster [out] + NADPH [out] (EC 1.18.1.2; 1.18.1.2-RXN)
   enzyme: ferredoxin-NADP+ reductase, encoded by PH02Gene15219, PH02Gene05522, PH02Gene31331, PH02Gene09625, PH02Gene36829, PH02Gene17082, PH02Gene41153
[Calvin-Benson-Bassham cycle]
5. glycerone phosphate + D-glyceraldehyde 3-phosphate <=> β-D-fructofuranose 1,6-bisphosphate (EC 4.1.2.13; F16ALDOLASE-RXN)
   enzyme: fructose-bisphosphate aldolase, encoded by PH02Gene13951, PH02Gene09444, PH02Gene13241, PH02Gene17733, PH02Gene12322, PH02Gene35962, PH02Gene35243, PH02Gene16146, PH02Gene16148, PH02Gene46367, PH02Gene13607, PH02Gene38568
   follows step 13
6. β-D-fructofuranose 1,6-bisphosphate + H2O => β-D-fructofuranose 6-phosphate + phosphate (EC 3.1.3.11; F16BDEPHOS-RXN; location: periplasm (sensu Gram-negative Bacteria), cytosol)
   enzyme: fructose-1,6-bisphosphatase, encoded by PH02Gene00223, PH02Gene31700, PH02Gene20137, PH02Gene24076, PH02Gene03500, PH02Gene24787, PH02Gene38194
7. β-D-fructofuranose 6-phosphate + D-glyceraldehyde 3-phosphate <=> D-erythrose 4-phosphate + D-xylulose 5-phosphate (EC 2.2.1.1; 2TRANSKETO-RXN)
   enzyme: transketolase, encoded by PH02Gene14490, PH02Gene02927, PH02Gene26284, PH02Gene13012, PH02Gene41854, PH02Gene51261, PH02Gene18779
8. D-xylulose 5-phosphate <=> D-ribulose 5-phosphate (EC 5.1.3.1; RIBULP3EPIM-RXN)
   enzyme: ribulose-phosphate 3-epimerase, encoded by PH02Gene37765, PH02Gene19602, PH02Gene30763, PH02Gene35032, PH02Gene44724, PH02Gene16868, PH02Gene48495, PH02Gene51251
   follows step 16
9. D-ribulose 5-phosphate + ATP => H+ + D-ribulose-1,5-bisphosphate + ADP (EC 2.7.1.19; PHOSPHORIBULOKINASE-RXN)
   enzyme: phosphoribulokinase, encoded by PH02Gene03788, PH02Gene08757, PH02Gene02276
   follows step 17
10. D-ribulose-1,5-bisphosphate + CO2 + H2O => 2 3-phospho-D-glycerate + 2 H+ (EC 4.1.1.39; RIBULOSE-BISPHOSPHATE-CARBOXYLASE-RXN)
   enzyme: ribulose bisphosphate carboxylase, encoded by PH02Gene26054, PH02Gene24740, PH02Gene30282, PH02Gene30287, PH02Gene44261, PH02Gene44479
11. 3-phospho-D-glycerate + ATP <=> 3-phospho-D-glyceroyl phosphate + ADP (EC 2.7.2.3; PHOSGLYPHOS-RXN)
   enzyme: phosphoglycerate kinase, encoded by PH02Gene17450, PH02Gene39343, PH02Gene09115, PH02Gene09116, PH02Gene09117, PH02Gene09118, PH02Gene42166, PH02Gene21019, PH02Gene30125, PH02Gene20862, PH02Gene02303, PH02Gene34323, PH02Gene03877, PH02Gene02355
12. 3-phospho-D-glyceroyl phosphate + NADPH + H+ => D-glyceraldehyde 3-phosphate + phosphate + NADP+ (EC 1.2.1.13; 1.2.1.13-RXN)
   enzyme: glyceraldehyde-3-phosphate dehydrogenase, encoded by PH02Gene17452, PH02Gene20510, PH02Gene24677, PH02Gene42815, PH02Gene05321, PH02Gene05896, PH02Gene09108, PH02Gene14009, PH02Gene08190, PH02Gene12335, PH02Gene13970, PH02Gene00850, PH02Gene45592, PH02Gene24395, PH02Gene49052, PH02Gene11124, PH02Gene39973, PH02Gene37164, PH02Gene28516, PH02Gene10057, PH02Gene11332, PH02Gene35050, PH02Gene02613, PH02Gene02213, PH02Gene03238, PH02Gene08933, PH02Gene23844
13. D-glyceraldehyde 3-phosphate <=> glycerone phosphate (EC 5.3.1.1; TRIOSEPISOMERIZATION-RXN)
   enzyme: triose-phosphate isomerase, encoded by PH02Gene40638, PH02Gene04071, PH02Gene04989, PH02Gene47376, PH02Gene05123, PH02Gene31528, PH02Gene28968, PH02Gene07927, PH02Gene50424, PH02Gene49201, PH02Gene10386, PH02Gene29729, PH02Gene01719, PH02Gene45841, PH02Gene28763
14. D-sedoheptulose 1,7-bisphosphate <=> glycerone phosphate + D-erythrose 4-phosphate (EC 4.1.2.13; SEDOBISALDOL-RXN)
   no enzyme is linked to this step in the database
15. H2O + D-sedoheptulose 1,7-bisphosphate => D-sedoheptulose 7-phosphate + phosphate (EC 3.1.3.37; SEDOHEPTULOSE-BISPHOSPHATASE-RXN)
   enzyme: sedoheptulose bisphosphatase, encoded by PH02Gene07696, PH02Gene11392
16. D-sedoheptulose 7-phosphate + D-glyceraldehyde 3-phosphate <=> D-ribose 5-phosphate + D-xylulose 5-phosphate (EC 2.2.1.1; 1TRANSKETO-RXN)
   enzyme: transketolase, encoded by PH02Gene14490, PH02Gene02927, PH02Gene26284, PH02Gene13012, PH02Gene41854, PH02Gene51261, PH02Gene18779
17. D-ribose 5-phosphate <=> D-ribulose 5-phosphate (EC 5.3.1.6; RIB5PISOM-RXN)
   enzyme: ribose-5-phosphate isomerase, encoded by PH02Gene48197, PH02Gene08753, PH02Gene46975, PH02Gene12180, PH02Gene13471, PH02Gene13154, PH02Gene12133, PH02Gene23180

Genes (142): PH02Gene47006, PH02Gene46592, PH02Gene00704, PH02Gene04535, PH02Gene26941, PH02Gene47318, PH02Gene21611, PH02Gene13626, PH02Gene34137, PH02Gene12363, PH02Gene15845, PH02Gene43006, PH02Gene25185, PH02Gene22619, PH02Gene08475, PH02Gene43606, PH02Gene28774, PH02Gene43333, PH02Gene25496, PH02Gene07024, PH02Gene40575, PH02Gene23390, PH02Gene32025, PH02Gene13460, PH02Gene32235, PH02Gene29532, PH02Gene15219, PH02Gene05522, PH02Gene31331, PH02Gene09625, PH02Gene36829, PH02Gene17082, PH02Gene41153, PH02Gene13951, PH02Gene09444, PH02Gene13241, PH02Gene17733, PH02Gene12322, PH02Gene35962, PH02Gene35243, PH02Gene16146, PH02Gene16148, PH02Gene46367, PH02Gene13607, PH02Gene38568, PH02Gene00223, PH02Gene31700, PH02Gene20137, PH02Gene24076, PH02Gene03500, PH02Gene24787, PH02Gene38194, PH02Gene14490, PH02Gene02927, PH02Gene26284, PH02Gene13012, PH02Gene41854, PH02Gene51261, PH02Gene18779, PH02Gene37765, PH02Gene19602, PH02Gene30763, PH02Gene35032, PH02Gene44724, PH02Gene16868, PH02Gene48495, PH02Gene51251, PH02Gene03788, PH02Gene08757, PH02Gene02276, PH02Gene26054, PH02Gene24740, PH02Gene30282, PH02Gene30287, PH02Gene44261, PH02Gene44479, PH02Gene17450, PH02Gene39343, PH02Gene09115, PH02Gene09116, PH02Gene09117, PH02Gene09118, PH02Gene42166, PH02Gene21019, PH02Gene30125, PH02Gene20862, PH02Gene02303, PH02Gene34323, PH02Gene03877, PH02Gene02355, PH02Gene17452, PH02Gene20510, PH02Gene24677, PH02Gene42815, PH02Gene05321, PH02Gene05896, PH02Gene09108, PH02Gene14009, PH02Gene08190, PH02Gene12335, PH02Gene13970, PH02Gene00850, PH02Gene45592, PH02Gene24395, PH02Gene49052, PH02Gene11124, PH02Gene39973, PH02Gene37164, PH02Gene28516, PH02Gene10057, PH02Gene11332, PH02Gene35050, PH02Gene02613, PH02Gene02213, PH02Gene03238, PH02Gene08933, PH02Gene23844, PH02Gene40638, PH02Gene04071, PH02Gene04989, PH02Gene47376, PH02Gene05123, PH02Gene31528, PH02Gene28968, PH02Gene07927, PH02Gene50424, PH02Gene49201, PH02Gene10386, PH02Gene29729, PH02Gene01719, PH02Gene45841, PH02Gene28763, PH02Gene07696, PH02Gene11392, PH02Gene48197, PH02Gene08753, PH02Gene46975, PH02Gene12180, PH02Gene13471, PH02Gene13154, PH02Gene12133, PH02Gene23180

Identifier: PHOTOALL-PWY
Synonyms: C3 photosynthesis
Pathway class: Photosynthesis
Sub-pathways: Calvin-Benson-Bassham cycle; photosynthesis light reactions
Linked pathways: CO2 -> CO2 input
Expected taxonomic range: Glaucocystophyceae; Haptophyceae; Rhizaria; stramenopiles; Cryptophyta; Euglenozoa; Rhodophyta; Cyanobacteriota; Viridiplantae

Summary (from the reference record of this pathway):
Photosynthesis is a process in which energy from sunlight is harvested and used to fix CO2 into carbohydrates. Photosynthesis occurrs in bacteria, algae, phytoplankton and higher plants. During photosynthesis the solar energy is trapped by light-harvesting complexes, and used to split a donor molecule, generating high potential electrons that are channeled to NADP+, forming NADPH, which can be used to reduce CO2.

In oxygenic photosynthesis the donor molecule is water, resulting in the release of molecular dioxygen. Some bacteria perform anoxygenic photosynthesis, in which different donor molecules are used for production of high potential electrons. An example are phototrophic sufur bacteria, which use sulfide, releasing molecular sulfur as a by-product.

Photosynthesis is divided into two general subprocesses: the "light reactions" and the "dark reactions". The light reactions comprise the trapping of sunlight, the production of NADPH and ATP, and the release of molecular dioxygen (see photosynthesis light reactions).

The dark reactions, better known as the Calvin-Benson-Bassham cycle, comprise of the use of NADPH and ATP to fix CO2 and produce carbohydrates.
